Phosphotransferase system (PTS) - Pseudoalteromonas phenolica
KEGG pathway pphe02060
Organism: Pseudoalteromonas phenolica (Prokaryotes > Bacteria > other Gammaproteobacteria > Pseudoalteromonas)
Genes are placed on KEGG's reference pathway by orthology. The organism may not use every step.
Class: Environmental Information Processing > Membrane transport

The phosphoenolpyruvate (PEP)-dependent phosphotransferase system (PTS) is a major mechanism used by bacteria for uptake of carbohydrates, particularly hexoses, hexitols, and disaccharides, where the source of energy is from PEP. The PTS consists of two general components, enzyme I (EI) and histidine phosphocarrier protein (HPr), and of membrane-bound sugar specific permeases (enzymes II). Each enzyme II (EII) complex consists of one or two hydrophobic integral membrane domains (domains C and D) and two hydrophilic domains (domains A and B). EII complexes may exist as distinct proteins or as a single multidomain protein. The PTS catalyzes the uptake of carbohydrates and their conversion into their respective phosphoesters during transport. There are four successive phosphoryl transfers in the PTS. Initial autophosphorylation of EI, using PEP as a substrate, is followed by transfer of the phosphoryl group from EI to HPr. EIIA catalyzes the self-phosphoryl transfer from HPr after which the phosphoryl group is transferred to histidine or cysteine residues of EIIB. The sugar is transported through the membrane-bound EIIC and is phosphorylated by the appropriate sugar-specific EIIB.

Interactions and regulation (reference wiring, genes placed by orthology):
- D-Glucose is linked to PP2015_1395 [crr] (relation type not given).
- PP2015_1395 [crr] is linked to D-Glucose 6-phosphate (relation type not given).
- Maltose/D-Glucose is linked to PP2015_1395 [crr] (relation type not given).
- PP2015_1395 [crr] is linked to Maltose 6'-phosphate/D-Glucose 6-phosphate (relation type not given).
- PP2015_2096 [ptsP] activates PP2015_289 [ptsO] by phosphorylation.
- PP2015_289 [ptsO] activates PP2015_291 [ptsN] by phosphorylation.
- Arbutin/Salicin/Cellobiose is linked to PP2015_1395 [crr] (relation type not given).
- PP2015_1395 [crr] is linked to Arbutin 6-phosphate/Salicin 6-phosphate/6-Phospho-beta-D-glucosyl-(1,4)-D-glucose (relation type not given).
- Nitrogen is linked to PP2015_291 [ptsN] (relation type not given).
- alpha,alpha-Trehalose is linked to PP2015_1395 [crr] (relation type not given).
- PP2015_1395 [crr] is linked to alpha,alpha'-Trehalose 6-phosphate (relation type not given).
- N-Acetylmuramate is linked to PP2015_1395 [crr] (relation type not given).
- PP2015_1395 [crr] is linked to N-Acetylmuramic acid 6-phosphate (relation type not given).

Genes:
- PP2015_1395: PTS system protein [K02777; EC 2.7.1.-]
- PP2015_2096: PTS system subunit I [K08484; EC 2.7.3.9]
- PP2015_289: Phosphate ABC transporter permease [K08485]
- PP2015_291: PTS enzyme IIA [K02806; EC 2.7.1.-]
